Protein export - Curtobacterium pomorum
KEGG pathway cpom03060
Organism: Curtobacterium pomorum (Prokaryotes > Bacteria > Actinomycetota > Curtobacterium)
The steps and any description are KEGG's general ones. This genome's genes are matched to them by orthology.
Only part of this genome's gene assignments is listed here.
Class: Genetic Information Processing > Folding, sorting and degradation

Genes
* secE (ACGH48_13265): preprotein translocase subunit SecE [K03073]
* secF (ACGH48_10080): preprotein translocase subunit SecF [K03074]
* secG (ACGH48_10565): preprotein translocase subunit SecG [K03075]
* secY (ACGH48_17525): preprotein translocase subunit SecY [K03076]
* lspA (ACGH48_08100): signal peptidase II [K03101; EC 3.4.23.36]
* ftsY (ACGH48_11930): fused signal recognition particle receptor [K03110]
* tatA (ACGH48_02515): sec-independent protein translocase protein TatA [K03116]
* yajC (ACGH48_10070): preprotein translocase subunit YajC [K03210]
